Organism: Vitis vinifera. Proteins placed by automatic annotation (unreviewed entries).

Sub-pathway: IMP from AMP
Step 1 of 1: AMP deaminase (EC 3.5.4.6). Genes: VIT_08s0105g00570 (D7SY29), VIT_01s0026g01480 (F6HPG0)
  AMP + H2O + H(+) = IMP + NH4(+) [RHEA:14777]

Sub-pathway: IMP from hypoxanthine
Step 1 of 1: hypoxanthine phosphoribosyltransferase (EC 2.4.2.8). Genes: VIT_18s0001g02520 (A5C9H5)
  IMP + diphosphate = hypoxanthine + 5-phospho-alpha-D-ribose 1-diphosphate [RHEA:17973]

Pathway: IMP biosynthesis via salvage pathway (purine metabolism) in Vitis vinifera.
